Atrazine degradation - Methylophaga frappieri
KEGG pathway mec00791
Organism: Methylophaga frappieri (Prokaryotes > Bacteria > other Gammaproteobacteria > Methylophaga)
Projected from a reference pathway through KEGG orthologs, so not all of it need apply to this organism.
Only part of this genome's gene assignments is listed here.
Class: Metabolism > Xenobiotics biodegradation and metabolism

[Reactions]
* Urea => CO2. Urea + H2O <=> CO2 + 2 Ammonia (R00131, EC 3.5.1.5). Catalysed by urease subunit alpha: Q7C_1877; urease subunit beta: Q7C_1878; urease subunit gamma: Q7C_1879.
* Urea => HCO3-. Urea + 2 H2O <=> HCO3- + 2 Ammonia (R13420, EC 3.5.1.5). Catalysed by urease subunit alpha: Q7C_1877; urease subunit beta: Q7C_1878; urease subunit gamma: Q7C_1879.
